# Styrene degradation - Anaeromyxobacter oryzae
KEGG pathway aory00643
Organism: Anaeromyxobacter oryzae (Prokaryotes > Bacteria > Myxococcota > Anaeromyxobacter)
Genes are placed on KEGG's reference pathway by orthology. The organism may not use every step.
Class: Metabolism > Xenobiotics biodegradation and metabolism

Reactions
- Homogentisate => 4-Maleylacetoacetate. Homogentisate + Oxygen <=> 4-Maleylacetoacetate (R02519, EC 1.13.11.5). Catalysed by homogentisate 1,2-dioxygenase: AMOR_38260.
- 4-Maleylacetoacetate <=> 4-Fumarylacetoacetate (R03181, EC 5.2.1.2). Catalysed by maleylacetoacetate isomerase: uptB (AMOR_38280).
- 4-Fumarylacetoacetate => Fumarate + Acetoacetate. Acetoacetate + Fumarate <=> 4-Fumarylacetoacetate + H2O (R01364, EC 3.7.1.2). Catalysed by fumarylacetoacetate (FAA) hydrolase: AMOR_38290.
- Acrylamide => Acrylic acid. Acrylic acid + Ammonia <=> Acrylamide + H2O (R05551, EC 3.5.1.4). Catalysed by amidase: AMOR_40160.
- 2-Phenylacetamide => Phenylacetic acid. 2-Phenylacetamide + H2O <=> Phenylacetic acid + Ammonia (R02540, EC 3.5.1.4). Catalysed by amidase: AMOR_40160.
- Phenylacetonitrile => Phenylacetic acid. Phenylacetonitrile + 2 H2O <=> Phenylacetic acid + Ammonia (R07855, EC 3.5.5.1). Catalysed by nitrilase: AMOR_40430.
